Homologous recombination - Chloroflexus aurantiacus
KEGG pathway cau03440
Organism: Chloroflexus aurantiacus (Prokaryotes > Bacteria > Chloroflexota > Chloroflexus)
The steps and any description are KEGG's general ones. This genome's genes are matched to them by orthology.
Class: Genetic Information Processing > Replication and repair

Genes
Caur_1134: single-stranded-DNA-specific exonuclease RecJ [K07462; EC 3.1.-.-]
Caur_0870: single-strand binding protein [K03111]
Caur_1024: single-strand binding protein [K03111]
Caur_1583: single-strand binding protein [K03111]
Caur_3876: DNA replication and repair protein RecF [K03629]
Caur_2924: DNA repair protein RecO [K03584]
Caur_0521: recombination protein RecR [K06187]
Caur_1359: recA protein [K03553]
Caur_0341: DNA polymerase I [K02335; EC 2.7.7.7]
Caur_1418: Holliday junction DNA helicase RuvA [K03550]
Caur_3085: Holliday junction DNA helicase RuvB [K03551; EC 5.6.2.4]
Caur_1044: crossover junction endodeoxyribonuclease RuvC [K01159; EC 3.1.21.10]
Caur_0261: ATP-dependent DNA helicase RecG [K03655; EC 5.6.2.4]
Caur_3561: AAA-4 family protein [K03655; EC 5.6.2.4]
Caur_0824: helicase, RecD/TraA family [K03581; EC 3.1.11.5]
Caur_1016: DNA polymerase III, alpha subunit [K02337; EC 2.7.7.7]
Caur_2639: DNA polymerase III, beta subunit [K02338; EC 2.7.7.7]
Caur_0523: DNA polymerase III, subunits gamma and tau [K02343; EC 2.7.7.7]
Caur_2419: DNA polymerase III, delta subunit [K02340; EC 2.7.7.7]
Caur_1930: DNA polymerase III, delta prime subunit [K02341; EC 2.7.7.7]
Caur_1621: DNA polymerase III, epsilon subunit [K02342; EC 2.7.7.7]
Caur_2725: DNA polymerase III, epsilon subunit [K02342; EC 2.7.7.7]
Caur_3069: DNA polymerase III, epsilon subunit [K02342; EC 2.7.7.7]
Caur_3842: primosomal protein N' [K04066; EC 5.6.2.4]
